Organism: Pacificitalea manganoxidans DY25, genome GCF_002504165.1 (Alphaproteobacteria); 6 of 8 orthologous groups of one pathway present.

- MET3, Sulfate adenylyltransferase small subunit (COG2046; EC 2.7.7.4): CBW24_RS02475 (WP_088662431.1, 570 aa)
- CysC, Adenylylsulfate kinase (COG0529; EC 2.7.1.25): CBW24_RS02475 (WP_088662431.1, 570 aa)
- CysH, Phosphoadenylyl sulfate (PAPS) reductase (COG0175; EC 1.8.4.8): CBW24_RS10670 (WP_097373566.1, 255 aa)
- CysI, Sulfite reductase beta subunit (hemoprotein) (COG0155; EC 1.8.1.2): CBW24_RS10675 (WP_097373567.1, 556 aa)
- CysE, Serine acetyltransferase (COG1045; EC 2.3.1.30): CBW24_RS06320 (WP_088661994.1, 274 aa), CBW24_RS18005 (WP_157773276.1, 250 aa)
- CysK, Cysteine synthase (COG0031; EC 2.5.1.47): CBW24_RS09565 (WP_097373446.1, 348 aa)
Not found in this genome: CysN (COG2895), CysJ (COG0369)

Pathway or system: Cysteine biosynthesis.
